Lipoprotein biosynthesis (signal peptide cleavage) in Ezakiella coagulans

Class: Protein modification. Proteins placed by automatic annotation (unreviewed entries).

Other members. Genes: lspA (C7381_10486, A0A2U1E3Q1)
